Organism: Zostera marina
Source: MapMan bin assignment (PLAZA 5.0)

Genes assigned to this bin (2):
- Zosma04g16600
- Zosma04g15150

MapMan bin: RNA processing > pre-mRNA splicing > spliceosome-associated non-snRNP MOS4-associated complex (MAC) > associated components > component Bud31
Identifier: 16.2.5.2.9
Parent bin: RNA processing > pre-mRNA splicing > spliceosome-associated non-snRNP MOS4-associated complex (MAC) > associated components
